Phosphatidylcholine biosynthesis in Imshaugia aleurites

Class: Phospholipid metabolism. Proteins placed by automatic annotation (unreviewed entries).

Member: phosphatidylethanolamine N-methyltransferase (EC 2.1.1.17). Genes: CHO2 (IMSHALPRED_007182, A0A8H3FQ08)
  a 1,2-diacyl-sn-glycero-3-phosphoethanolamine + S-adenosyl-L-methionine = a 1,2-diacyl-sn-glycero-3-phospho-N-methylethanolamine + S-adenosyl-L-homocysteine + H(+) [RHEA:11164]
Member: phosphatidyl-N-methylethanolamine N-methyltransferase (EC 2.1.1.71). Genes: OPI3 (IMSHALPRED_008498, A0A8H3ETA8)
  a 1,2-diacyl-sn-glycero-3-phospho-N-methylethanolamine + S-adenosyl-L-methionine = a 1,2-diacyl-sn-glycero-3-phospho-N,N-dimethylethanolamine + S-adenosyl-L-homocysteine + H(+) [RHEA:32735]
  a 1,2-diacyl-sn-glycero-3-phospho-N,N-dimethylethanolamine + S-adenosyl-L-methionine = a 1,2-diacyl-sn-glycero-3-phosphocholine + S-adenosyl-L-homocysteine + H(+) [RHEA:32739]
